Organism: Bos taurus

Inferred computationally, by protein orthology, from the curated human pathway; names of forms and residue numbers follow that pathway's proteins.

Steps in order:

1. GTSE1 binds PLK1
Equation: GTSE1 + p-T210-PLK1 → GTSE1:p-T210-PLK1
Location: cytosol
Where:
  p-T210-PLK1: with O-phospho-L-threonine at 210
  GTSE1:p-T210-PLK1 = complex of GTSE1, p-T210-PLK1
Evidence (PubMed): 20577264
Next: step 2

2. PLK1 phosphorylates GTSE1
Equation: GTSE1:p-T210-PLK1 + ATP → ADP + phospho-GTSE1 + p-T210-PLK1
Location: cytosol
Catalysed by: GTSE1:p-T210-PLK1, protein serine/threonine kinase activity (active unit: p-T210-PLK1) (EC 2.7.11.-)
Where:
  phospho-GTSE1: with O-phospho-L-serine at 435
Evidence (PubMed): 20577264
Next: step 3

3. GTSE1 translocates to the nucleus
Equation: phospho-GTSE1 [cytosol] → phospho-GTSE1 [nucleoplasm]
Evidence (PubMed): 20577264
Next: step 4

4. GTSE1 binds TP53
Equation: phospho-GTSE1 + PolyUb-TP53 Tetramer → p-S435-GTSE1:PolyUb-TP53 Tetramer
Location: nucleoplasm
Where:
  PolyUb-TP53 Tetramer = complex of 4 PolyUb-TP53
  PolyUb-TP53: with ubiquitinylated lysine
  p-S435-GTSE1:PolyUb-TP53 Tetramer = complex of phospho-GTSE1, PolyUb-TP53 Tetramer
Evidence (PubMed): 12750368, 14707141
Next: step 5

5. GTSE1 promotes translocation of TP53 to the cytosol
Equation: p-S435-GTSE1:PolyUb-TP53 Tetramer [nucleoplasm] → p-S435-GTSE1:PolyUb-TP53 Tetramer [cytosol]
Evidence (PubMed): 14707141
Next: step 6

6. GTSE1 facilitates proteasome-mediated degradation of TP53
Equation: p-S435-GTSE1:PolyUb-TP53 Tetramer → phospho-GTSE1 + ubiquitin
Location: cytosol
Catalysed by: 26S proteasome, endopeptidase activity
Where:
  ubiquitin = any of UBB(1-76), UBA52(1-76), RPS27A(1-76), UBC(1-76)
  26S proteasome = complex of 20S core particle, 19S regulatory particle
  20S core particle = complex of 2 b20S CP outer ring, 2 20S CP inner ring
  b20S CP outer ring = complex of bPSMA3, bPSMA6, bPSMA1, bPSMA4, bPSMA7, bPSMA2, bPSMA5
  20S CP inner ring = complex of PSMB7(44-277), bPSMB6, bPSMB5, bPSMB2, bPSMB3, bPSMB4, PSMB1(29-241)
  19S regulatory particle = complex of 19S RP base, 19S RP lid
  19S RP base = complex of PSMD1, bADRM1, PSMC3:PSMC6, PSMC2:PSMC1:PSMD2, bPSMC4:bPSMC5
  PSMC3:PSMC6 = complex of PSMC3, PSMC6
  PSMC2:PSMC1:PSMD2 = complex of PSMC2:PSMC1, bPSMD2
  PSMC2:PSMC1 = complex of PSMC2, PSMC1
  bPSMC4:bPSMC5 = complex of bPSMC4, bPSMC5
  19S RP lid = complex of PSMD8, 19S RP lid particle 2
  19S RP lid particle 2 = complex of 19S RP Lid Module 1, 19S RP lid particle 3
  19S RP Lid Module 1 = complex of bPSMD11, PSMD7:PSMD12:PSMD13:PSMD14
  PSMD7:PSMD12:PSMD13:PSMD14 = complex of bPSMD14, PSMD7, bPSMD13, bPSMD12
  19S RP lid particle 3 = complex of PSMD6, Ghost homologue of SEM1, bPSMD3
Evidence (PubMed): 12750368, 14707141

Members (38): ADRM1, GTSE1, PLK1, PSMA1, PSMA2, PSMA3, PSMA4, PSMA5, PSMA6, PSMA7, PSMB1, PSMB2, PSMB3, PSMB4, PSMB5, PSMB6, PSMB7, PSMC1, PSMC2, PSMC3, PSMC4, PSMC5, PSMC6, PSMD1, PSMD11, PSMD12, PSMD13, PSMD14, PSMD2, PSMD3, PSMD6, PSMD7, PSMD8, RPS27A, TP53, UBA52, UBB, UBC

Name of the pathway: The role of GTSE1 in G2/M progression after G2 checkpoint
Reactome R-BTA-8852276; GO: regulation of cell cycle G2/M phase transition (GO:1902749)

Part of: G2/M Transition

Evidence (PubMed): 12750368, 9724637, 10984615, 20018861, 20577264, 23236459, 14707141